EMBL GEMs Zimmermannella faecalis ATCC 13722 B187: genome-scale metabolic model of Zimmermannella faecalis ATCC 13722 B187
Built automatically with CarveMe from the RefSeq genome (Machado et al. 2018, PMID 30192979).

The model has 1302 reactions, 941 metabolites and 690 genes. Metabolites by compartment: cytosol 697, extracellular space 129, periplasm 115.
The model file names no subsystems; reactions are grouped by the subsystem or pathway that their identifiers have in BiGG, VMH, KEGG or MetaCyc, so a group may be only a fragment of its pathway.

Subsystems (reactions, genes):
- Exchange and demand reactions: 128, 0
- Cell Envelope Biosynthesis: 101, 34
- Transport, Inner Membrane: 87, 47
- Nucleotide Salvage Pathway: 85, 40
- Alternate Carbon Metabolism: 82, 71
- Transport: 75, 82
- Cofactor and Prosthetic Group Biosynthesis: 71, 69
- Glycerophospholipid metabolism: 52, 9
- Membrane Lipid Metabolism: 47, 13
- Inorganic Ion Transport and Metabolism: 34, 17
- Transport, Outer Membrane Porin: 32, 1
- Transport, extracellular: 32, 26
- Arginine and proline metabolism: 31, 36
- Purine and Pyrimidine Biosynthesis: 21, 21
- Glycolysis / Gluconeogenesis: 21, 29
- Reactions with no subsystem: 20, 13
- Tyrosine, Tryptophan, and Phenylalanine Metabolism: 19, 22
- Valine, leucine, and isoleucine metabolism: 18, 18
- Methionine Metabolism: 17, 12
- Citric Acid Cycle: 14, 17
- Threonine and Lysine Metabolism: 14, 28
- Oxidative Phosphorylation: 13, 18
- Carbohydrates and related molecules: 12, 9
- Transport, Outer Membrane: 11, 1
- Histidine metabolism: 11, 12
- Pyruvate metabolism: 10, 11
- Cysteine Metabolism: 10, 11
- Glycine and Serine Metabolism: 10, 11
- Amino acids and related molecules: 9, 6
- Pentose phosphate pathway: 9, 10
- Folate Metabolism: 8, 8
- 4 hydroxyphenylacetate catabolism: 7, 7
- Murein Recycling: 7, 6
- Alanine and Aspartate Metabolism: 7, 9
- Redox Metabolism: 7, 6
- Lysine metabolism: 6, 7
- Sterol Biosynthesis: 6, 3
- Pyrimidine metabolism: 5, 3
- Fatty Acid Metabolism: 5, 1
- Anaplerotic Reactions: 5, 6
- Murein Biosynthesis: 5, 3
- Lipids: 4, 2
- Sulfur metabolism: 4, 4
- Aromatic Compound degradation: 4, 1
- Polyprenyl Metabolism: 4, 1
- Phosphate and sulfur: 4, 2
- Glutamate metabolism: 4, 7
- Vitamins and Cofactor Biosynthesis: 4, 2
- NAD Metabolism: 4, 1
- Aromatic Acid Breakdown: 3, 4
- Tyrosine metabolism: 3, 3
- Fatty Acid Degradation: 3, 5
- Nitrogen metabolism: 3, 2
- TCA cycle: 3, 2
- Glycerolipid metabolism: 3, 4
- Methylglyoxal Metabolism: 3, 5
- Membrane bioenergetics: 3, 4
- Fatty acid activation: 3, 4
- Fructose and mannose metabolism: 3, 2
- Glyoxylate and dicarboxylate metabolism: 3, 5
- Glyoxylate Metabolism: 3, 2
- Glycine, serine, alanine, and threonine metabolism: 3, 2
- Amino Acid Metabolism: 3, 2
- Propanoate metabolism: 2, 3
- Purine metabolism: 2, 2
- Alternate Carbon and Nitrogen source, Amines and Polyamines Metabolism: 2, 2
- Butanoate metabolism: 2, 2
- Aromatic Compounds Degradation, Toluene Pathway: 2, 2
- Other Amino Acid Metabolism: 2, 3
- Folate biosynthesis: 2, 1
- Riboflavin metabolism: 2, 3
- Galactose metabolism: 2, 0
- Starch and sucrose metabolism: 2, 2
- Sugar Metabolism: 2, 2
- Biomass and maintenance functions: 2, 3
- Gluconeogenesis: 2, 3
- Respiration: 2, 2
- Ubiquinone and other terpenoid-quinone biosynthesis: 1, 1
- Benzoate degradation: 1, 1
- Urea cycle and metabolism of amino groups: 1, 1
- Aminosugars metabolism: 1, 1
- Pyruvate Met: 1, 1
- IMP Biosynthesis: 1, 3
- Ubiquinone Biosynthesis: 1, 1
- Starch metabolism: 1, 1
- beta-Alanine metabolism: 1, 0
- Glycine, serine and threonine metabolism: 1, 1
- Nucleotide Metabolism: 1, 1
- UTP/CTP de novo Synthesis: 1, 1
- Phenylacetyl-CoA pathway: 1, 3
- Valine, leucine and isoleucine degradation: 1, 0
- Methane metabolism: 1, 2
- Putative Transporters: 1, 0
- Glycogen Metabolism: 1, 1
- Calvin cycle/Pentose phosphate pathway: 1, 0
- Terpenoid backbone biosynthesis: 1, 1
- Central Metabolism: 1, 3
- Channel-type facilitator: 1, 4
- Respiratory chain: 1, 1
- Inositol phosphate metabolism: 1, 0
- 1 2 Propanediol Catabolism: 1, 1
- Inositol Metabolism: 1, 2
- Nicotinate and nicotinamide metabolism: 1, 1
- Other: 1, 0
- Photorespiration/Glyoxylate Degredation: 1, 0
- Phenylalanine metabolism: 1, 5
- CoA Biosynthesis: 1, 1
- Secondary transporters: 1, 0
- Cofactor Metabolism: 1, 1
- Oxidoreduction of electron transfer metabolites: 1, 1
- Cofactor and Prosthetic Group Metabolism: 1, 2
- Thiamine metabolism: 1, 0
- Tryptophan metabolism: 1, 3

Biomass reaction Biomass reaction: 0.000215957 10-Formyltetrahydrofolate + 0.497466 L-Alanine + 0.000215957 S-Adenosyl-L-methionine + 0.286451 L-Arginine + 0.233442 L-Asparagine + 0.233442 L-Aspartate + 52.4155 ATP + 0.00504062 Calcium + 0.00504062 Chloride + 0.000557809 Coenzyme A + 9.68419e-05 Co2+ + 0.129292 CTP + 0.000686609 Cu2+ + 0.0886878 L-Cysteine + 0.0253397 DATP + 0.0261638 DCTP + 0.0261638 DGTP + 0.0253397 DTTP + 0.000215957 Flavin adenine dinucleotide oxidized + 0.00650293 Fe2+ + 0.00756142 Fe3+ + 0.254849 L-Glutamine + 0.254849 L-Glutamate + 0.59329 Glycine + 0.208303 GTP + 47.0666 H2O + 0.0917461 L-Histidine + 0.281354 L-Isoleucine + 0.189029 Potassium + 0.436303 L-Leucine + 0.332324 L-Lysine + 0.148832 L-Methionine + 0.00840103 Magnesium + 0.000215957 5,10-Methylenetetrahydrofolate + 0.000669178 Mn2+ + 9.68419e-05 Menaquinol 8 + 0.00177318 Nicotinamide adenine dinucleotide + 0.000432883 Nicotinamide adenine dinucleotide phosphate + 0.179414 L-Phenylalanine + 0.214074 L-Proline + 0.000215957 Pyridoxal 5'-phosphate + 0.000215957 Riboflavin + 0.208977 L-Serine + 0.004201 Sulfate + 0.000215957 5,6,7,8-Tetrahydrofolate + 0.000215957 Thiamine diphosphate + 0.245675 L-Threonine + 0.0550478 L-Tryptophan + 0.133541 L-Tyrosine + 0.0968419 Undecaprenyl-diphospho-N-acetylmuramoyl-(N-acetylglucosamine)-L-ala-D-glu-meso-2,6-diaminopimeloyl-D-ala-D-ala + 0.139553 UTP + 0.409798 L-Valine + 0.000330231 Zinc => 52.2462 ADP + 52.2462 H+ + 52.242 Phosphate + 0.749462 Diphosphate